Organism: Aureimonas fodinaquatilis. Proteins placed by automatic annotation (unreviewed entries).

Sub-pathway: (R)-lactate from methylglyoxal
Step 1 of 2: lactoylglutathione lyase (EC 4.4.1.5). Genes: gloA (FPY71_02380, A0A5B0E3K7)
  (R)-S-lactoylglutathione = methylglyoxal + glutathione [RHEA:19069]
Step 2 of 2: hydroxyacylglutathione hydrolase (EC 3.1.2.6). Genes: gloB (FPY71_00180, A0A5B0E0F3)
  an S-(2-hydroxyacyl)glutathione + H2O = a 2-hydroxy carboxylate + glutathione + H(+) [RHEA:21864]

Pathway: methylglyoxal degradation (secondary metabolite metabolism) in Aureimonas fodinaquatilis.
